Organism: Acidocella aminolytica 101 = DSM 11237. Proteins placed by automatic annotation (unreviewed entries).

Sub-pathway: L-glutamate from L-proline
Step 2 of 2: L-glutamate gamma-semialdehyde dehydrogenase (EC 1.2.1.88); proline dehydrogenase (EC 1.5.5.2). Genes: Aam_123_014 (A0A0D6PKW3)
  L-glutamate 5-semialdehyde + NAD(+) + H2O = L-glutamate + NADH + 2 H(+) [RHEA:30235]
  L-proline + a quinone = (S)-1-pyrroline-5-carboxylate + a quinol + H(+) [RHEA:23784]

Pathway: L-proline degradation into L-glutamate (amino-acid degradation) in Acidocella aminolytica 101 = DSM 11237.
